Lipid metabolism > fatty acid biosynthesis > mitochondrial fatty acid synthase (mtFAS) system
Saccharum spontaneum, MapMan bin assignment (PLAZA 5.0)

Identifier: 5.1.5
Parent bin: Lipid metabolism > fatty acid biosynthesis
Child terms with annotated genes: Lipid metabolism > fatty acid biosynthesis > mitochondrial fatty acid synthase (mtFAS) system > acyl carrier protein (mtACP) (14); Lipid metabolism > fatty acid biosynthesis > mitochondrial fatty acid synthase (mtFAS) system > phosphopantetheinyl transferase (mtPPT) (3); Lipid metabolism > fatty acid biosynthesis > mitochondrial fatty acid synthase (mtFAS) system > malonyl-CoA synthetase (mtMCS) (5); Lipid metabolism > fatty acid biosynthesis > mitochondrial fatty acid synthase (mtFAS) system > malonyl-CoA:ACP transacylase (MCAT) (6); Lipid metabolism > fatty acid biosynthesis > mitochondrial fatty acid synthase (mtFAS) system > ketoacyl-ACP synthase (mtKAS) (1); Lipid metabolism > fatty acid biosynthesis > mitochondrial fatty acid synthase (mtFAS) system > hydroxyacyl-ACP dehydratase (mtHD) (3); Lipid metabolism > fatty acid biosynthesis > mitochondrial fatty acid synthase (mtFAS) system > enoyl-ACP reductase (mtER) (6)

Lipid metabolism > fatty acid biosynthesis > mitochondrial fatty acid synthase (mtFAS) system > acyl carrier protein (mtACP) (14):
Sspon.07G0009120-4D Sspon.02G0018080-1A Sspon.01G0009870-3D Sspon.01G0009870-1A Sspon.02G0018080-3C Sspon.02G0040920-1B Sspon.01G0022870-2B Sspon.07G0009120-1A Sspon.07G0009120-2B Sspon.07G0009120-3C Sspon.02G0018080-2B Sspon.01G0009870-2C Sspon.02G0018080-4D Sspon.01G0022870-1A

Lipid metabolism > fatty acid biosynthesis > mitochondrial fatty acid synthase (mtFAS) system > phosphopantetheinyl transferase (mtPPT) (3):
Sspon.01G0034140-1B, Sspon.01G0034140-2C, Sspon.01G0034140-3D

Lipid metabolism > fatty acid biosynthesis > mitochondrial fatty acid synthase (mtFAS) system > malonyl-CoA synthetase (mtMCS) (5):
- Sspon.03G0005920-1A
- Sspon.03G0005920-2D
- Sspon.03G0031010-1B
- Sspon.03G0031010-2D
- Sspon.03G0031020-1B

Lipid metabolism > fatty acid biosynthesis > mitochondrial fatty acid synthase (mtFAS) system > malonyl-CoA:ACP transacylase (MCAT) (6):
Sspon.01G0014700-3C Sspon.01G0014700-1A Sspon.01G0014700-2B Sspon.07G0003590-1A Sspon.01G0014700-4D Sspon.02G0040550-1B

Lipid metabolism > fatty acid biosynthesis > mitochondrial fatty acid synthase (mtFAS) system > ketoacyl-ACP synthase (mtKAS) (1):
Sspon.04G0015760-1A

Lipid metabolism > fatty acid biosynthesis > mitochondrial fatty acid synthase (mtFAS) system > hydroxyacyl-ACP dehydratase (mtHD) (3):
- Sspon.03G0033370-1B
- Sspon.03G0042260-1C
- Sspon.03G0033370-2C

Lipid metabolism > fatty acid biosynthesis > mitochondrial fatty acid synthase (mtFAS) system > enoyl-ACP reductase (mtER) (6):
- Sspon.06G0009110-1A
- Sspon.06G0009110-1P
- Sspon.06G0009110-1T
- Sspon.06G0009110-2B
- Sspon.06G0009110-3D
- Sspon.06G0009110-3P
